Guanine degradation in Lentilactobacillus kefiri

Class: Purine metabolism. Proteins placed by automatic annotation (unreviewed entries).

Sub-pathway: xanthine from guanine
Step 1 of 1: guanine deaminase (EC 3.5.4.3). Genes: LKE01_21590 (A0A511DWX7)
  guanine + H2O + H(+) = xanthine + NH4(+) [RHEA:14665]
